A KEGG organism pathway
Organism: Methylacidimicrobium sp. AP8 (Prokaryotes > Bacteria > Verrucomicrobiota > Methylacidimicrobium)
The steps and any description are KEGG's general ones. This genome's genes are matched to them by orthology.

## Reactions
- L-Selenocysteine => L-Alanine + Hydrogen selenide. L-Selenocysteine + Reduced acceptor <=> Hydrogen selenide + L-Alanine + Acceptor (R03599, EC 4.4.1.16). Catalysed by cysteine desulfurase / selenocysteine lyase: csd (MTHMO_2151).
- Selenate => Adenylyl selenate. ATP + Selenate <=> Diphosphate + Adenylyl selenate (R04929, EC 2.7.7.4). Catalysed by bifunctional enzyme CysN/CysC: cysC (MTHMO_1922); sulfate adenylyltransferase subunit 2: cysD (MTHMO_1921).
- Selenohomocysteine => L-Selenomethionine. Selenohomocysteine + 5-Methyltetrahydropteroyltri-L-glutamate <=> L-Selenomethionine + Tetrahydropteroyltri-L-glutamate (R09365, EC 2.1.1.13, 2.1.1.14). Catalysed by 5-methyltetrahydropteroyltriglutamate--homocysteine methyltransferase: metE (MTHMO_2112); methionine synthase / methylenetetrahydrofolate reductase (NADH): yitJ (MTHMO_1325).
- L-Selenomethionine => Selenomethionyl-tRNA(Met). ATP + L-Selenomethionine + tRNA(Met) <=> AMP + Diphosphate + Selenomethionyl-tRNA(Met) (R04773, EC 6.1.1.10). Catalysed by methionyl-tRNA synthetase: MTHMO_2219.
- Selenite => Hydrogen selenide. Hydrogen selenide + 3 NADP+ + 3 H2O <=> Selenite + 3 NADPH + 5 H+ (R03596, EC 1.8.1.9). Catalysed by thioredoxin reductase (NADPH): trxB (MTHMO_1150).
- Methylselenic acid => Methaneselenol. 2 NADPH + 2 H+ + Methylselenic acid <=> 2 NADP+ + 2 H2O + Methaneselenol (R09372, EC 1.8.1.9). Catalysed by thioredoxin reductase (NADPH): trxB.

This pathway is Selenocompound metabolism - Methylacidimicrobium sp. AP8.
KEGG pathway meap00450
Class: Metabolism > Metabolism of other amino acids
